DNA replication in Kouleothrix aurantiaca

Class: Genetic information processing. Proteins placed by automatic annotation (unreviewed entries).

Member: ribonucleoside-diphosphate reductase (EC 1.17.4.1). Genes: SE17_18195 (A0A0P9D1Z9)
  a 2'-deoxyribonucleoside 5'-diphosphate + [thioredoxin]-disulfide + H2O = a ribonucleoside 5'-diphosphate + [thioredoxin]-dithiol [RHEA:23252]
